Organism: Paraphotobacterium marinum. Proteins placed by automatic annotation (unreviewed entries).

Sub-pathway: (R,R)-butane-2,3-diol from pyruvate
Step 2 of 3: acetolactate decarboxylase (EC 4.1.1.5). Genes: CF386_08780 (A0A220VFJ2), CF386_09640 (A0A220VFX5), CF386_12460 (A0A220VHI5)
  (2S)-2-acetolactate + H(+) = (R)-acetoin + CO2 [RHEA:21580]

Pathway: (R,R)-butane-2,3-diol biosynthesis (polyol metabolism) in Paraphotobacterium marinum.
